Prion disease - Zalophus californianus (California sea lion)
KEGG pathway zca05020
Organism: Zalophus californianus (California sea lion) (Eukaryotes > Animals > Mammals > Carnivora)
Genes are placed on KEGG's reference pathway by orthology. The organism may not use every step.
Class: Human Diseases > Neurodegenerative disease

Prion diseases, also termed transmissible spongiform encephalopathies (TSEs), are a group of fatal neurodegenerative diseases that affect humans and a number of other animal species. The etiology of these diseases is thought to be associated with the conversion of a normal protein, PrPC, into an infectious, pathogenic form, PrPSc. The conversion is induced by prion infections (for example, variant Creutzfeldt-Jakob disease (vCJD), iatrogenic CJD, Kuru), mutations (familial CJD, Gerstmann-Straussler-Scheinker syndrome, fatal familial insomnia (FFI)) or unknown factors (sporadic CJD (sCJD)), and is thought to occur after PrPC has reached the plasma membrane or is re-internalized for degradation. The PrPSc form shows greater protease resistance than PrPC and accumulates in affected individuals, often in the form of extracellular plaques. Pathways that may lead to neuronal death comprise oxidative stress, regulated activation of complement, ubiquitin-proteasome and endosomal-lysosomal systems, synaptic alterations and dendritic atrophy, corticosteroid response, and endoplasmic reticulum stress. In addition, the conformational transition could lead to the lost of a beneficial activity of the natively folded protein, PrPC.

## Interactions and regulation (reference wiring, genes placed by orthology)
- PRNP changes state to PRNP.
- PRNP binds NCAM1/NCAM2 and LAMC1.
- PRNP activates STIP1 and FYN.
- PRNP indirectly activates SOD1/113927173 [SOD1].
- PRNP indirectly inhibits BAX.
- STIP1 activates 3',5'-Cyclic AMP.
- 3',5'-Cyclic AMP activates PRKACA/PRKACB.
- PRNP binds HSPA5.
- Calcium cation activates PPP3CB group (PPP3CB, PPP3CC, PPP3CA, PPP3R2, PPP3R1).
- PPP3CB group activates BAD by dephosphorylation.
- PRNP inhibits HSPA5.
- PRNP indirectly activates RYR1/RYR2/RYR3 and ITPR1/ITPR2/ITPR3.
- HSPA5 inhibits EIF2AK3.
- EIF2AK3 activates EIF2S1.
- EIF2S1 activates ATF4.
- ATF4 induces expression of DDIT3.
- 118355935 [CASP12] activates CASP3.
- PRNP inhibits CACNA1B group (CACNA1B, CACNA1C, CACNA1D, CACNA1F, CACNA1S).
- PRNP inhibits the complex of PSMA6 group (PSMA6, PSMA2, PSMA4, PSMA8, PSMA7, PSMA5, PSMA1, PSMA3, PSMB6, PSMB7, PSMB3, PSMB2, PSMB5, PSMB1, PSMB4, 113927275 [PSMA6], 118356768 [PSMA2], 113937551 [PSMA1]) + PSMC2 group (PSMC2, PSMC1, PSMC4, PSMC6, PSMC3, PSMC5, PSMD2, PSMD1, PSMD3, PSMD9, PSMD12, PSMD11, PSMD6, PSMD7, PSMD13, PSMD4, PSMD14, PSMD8, SEM1, 113931221 [PSMD12], 113926255 [SHFM1]).
- APAF1 activates CASP9.
- CASP9 activates CASP3.
- 113911261 [CYC]/113926974 [CYC] activates CASP9.
- PRNP changes state to PRNP.
- PRNP changes state to PRNP.
- PRNP indirectly activates NOTCH1.
- PRNP activates CAV1/CAV2/CAV3.
- CAV1/CAV2/CAV3 activates FYN.
- FYN activates PIK3CB group (PIK3CB, PIK3CA, PIK3CD, PIK3R3, PIK3R2, PIK3R1).
- PIK3CB group activates PRKCD.
- PRKCD activates the complex of CYBB + 113936564 [CYBA] + NCF1 + NCF2 + RAC1/RAC2/113919987 [RAC1] + NCF4.
- The complex of CYBB + 113936564 [CYBA] + NCF1 + NCF2 + RAC1/RAC2/113919987 [RAC1] + NCF4 activates MAPK1/MAPK3.
- The complex of CYBB + 113936564 [CYBA] + NCF1 + NCF2 + RAC1/RAC2/113919987 [RAC1] + NCF4 activates Hydrogen peroxide/Superoxide.
- MAPK1/MAPK3 activates CREB1 group (CREB1, ATF2, ATF4, CREB3L2, CREB3L1, CREB3L3, CREB3L4, CREB3, CREB5, ATF6B).
- CREB1 group induces expression of EGR1.
- EGR1 induces expression of CCL5.
- PRNP activates GSK3B and CSNK2A2 group (CSNK2A2, CSNK2A1, CSNK2B, 113929025 [CSNK2A], 113925460 [CSNK2B], 113927342 [CSNK2B], 113932824 [CSNK2B]).
- CSNK2A2 group inhibits KIF5C group (KIF5C, KIF5B, KIF5A, KLC1, KLC2, KLC4, KLC3) by phosphorylation.
- GSK3B inhibits KIF5C group by phosphorylation.

## Genes
- PSMD3 (113908025): 26S proteasome non-ATPase regulatory subunit 3 isoform X1 [K03033]
- 113908037: NADH dehydrogenase (ubiquinone) 1 alpha subcomplex subunit 1 [K03945]
- PSMC5 (113908104): 26S proteasome regulatory subunit 8 isoform X1 [K03066]
- PSMB4 (113908589): proteasome subunit beta type-4 [K02736; EC 3.4.25.1]
- KLC1 (113908627): kinesin light chain 1 isoform X1 [K10407]
- 113908731: succinate dehydrogenase [ubiquinone] iron-sulfur subunit, mitochondrial [K00235; EC 1.3.5.1]
- RYR3 (113908736): ryanodine receptor 3 [K04963]
- PSMC1 (113908853): 26S proteasome regulatory subunit 4 [K03062]
- PSMA3 (113908866): proteasome subunit alpha type-3 [K02727; EC 3.4.25.1]
- 113908893: cytochrome c oxidase subunit 7c [K02272]
- NDUFB1 (113908954): NADH dehydrogenase [ubiquinone] 1 beta subcomplex subunit 1 [K03957]
- EIF2S1 (113909121): eukaryotic translation initiation factor 2 subunit 1 [K03237]
- 113909155: NADH dehydrogenase (ubiquinone) 1 alpha subcomplex subunit 4 [K03948]
- PSMA6 (113909577): proteasome subunit alpha type-6 isoform X1 [K02730; EC 3.4.25.1]
- CASP9 (113909591): LOW QUALITY PROTEIN: caspase-9 [K04399; EC 3.4.22.62]
- 113909655: NADH dehydrogenase (ubiquinone) 1 alpha subcomplex subunit 1 [K03945]
- PSMA5 (113909911): proteasome subunit alpha type-5 [K02729; EC 3.4.25.1]
- PSMA4 (113909952): proteasome subunit alpha type-4 [K02728; EC 3.4.25.1]
- 113910035: cytochrome c oxidase subunit 5a [K02264]
- PSMB5 (113910090): proteasome subunit beta type-5 isoform X1 [K02737; EC 3.4.25.1]
- 113910274: F-type H+-transporting ATPase subunit O [K02137]
- C8A (113910494): complement component C8 alpha chain isoform X1 [K03997]
- PSMC6 (113910511): 26S proteasome regulatory subunit 10B isoform X1 [K03064]
- 113910552: F-type H+-transporting ATPase subunit 6 [K02131]
- 113910988: cytochrome c oxidase subunit 6c [K02268]
- PSMC2 (113911031): 26S proteasome regulatory subunit 7 [K03061]
- 113911261: cytochrome c [K08738]
- CREB3L2 (113911293): cyclic AMP-responsive element-binding protein 3-like protein 2 isoform X1 [K09048]
- 113911305: F-type H+-transporting ATPase subunit O [K02137]
- 113911381: NADH dehydrogenase (ubiquinone) 1 alpha subcomplex subunit 4 [K03948]
- 113911411: cytochrome c oxidase subunit 6a [K02266]
- PSMA2 (113911464): proteasome subunit alpha type-2 [K02726; EC 3.4.25.1]
- CREB5 (113911563): cyclic AMP-responsive element-binding protein 5 isoform X1 [K09047]
- 113911583: NADH dehydrogenase (ubiquinone) 1 alpha subcomplex subunit 3 [K03947]
- NDUFB2 (113911619): NADH dehydrogenase [ubiquinone] 1 beta subcomplex subunit 2, mitochondrial [K03958]
- 113911645: NADH dehydrogenase (ubiquinone) Fe-S protein 4 [K03937]
- PIK3R3 (113911688): phosphatidylinositol 3-kinase regulatory subunit gamma isoform X1 [K02649]
- CAV1 (113911693): caveolin-1 isoform X2 [K06278]
- NDUFA5 (113911734): NADH dehydrogenase [ubiquinone] 1 alpha subcomplex subunit 5 isoform X1 [K03949]
- 113911785: F-type H+-transporting ATPase subunit c [K02128]
- 113911795: NADH dehydrogenase (ubiquinone) 1 beta subcomplex subunit 1 [K03957]
- SEM1 (113911872): 26S proteasome complex subunit SEM1 [K10881]
- CAV2 (113911890): caveolin-2 [K12958]
- COXFA4 (113911895): cytochrome c oxidase subunit NDUFA4 [K03948]
- IL6 (113911910): interleukin-6 [K05405]
- MAPK1 (113912320): mitogen-activated protein kinase 1 [K04371; EC 2.7.11.24]
- NDUFV2 (113912409): NADH dehydrogenase [ubiquinone] flavoprotein 2, mitochondrial isoform X1 [K03943; EC 7.1.1.2]
- 113912413: F-type H+-transporting ATPase subunit c [K02128]
- 113912479: NADH dehydrogenase (ubiquinone) 1 beta subcomplex subunit 1 [K03957]
- ATP5F1A (113912583): ATP synthase subunit alpha, mitochondrial [K02132]
- 113912591: F-type H+-transporting ATPase subunit b [K02127]
- 113912698: cytochrome c oxidase subunit 6a [K02266]
- 113912785: cytochrome c oxidase subunit 6a [K02266]
- PSMA8 (113912908): proteasome subunit alpha-type 8 isoform X1 [K02731; EC 3.4.25.1]
- 113912962: ubiquinol-cytochrome c reductase subunit 9 [K00419]
- PSMD9 (113913086): 26S proteasome non-ATPase regulatory subunit 9 [K06693]
- TUBB6 (113913107): tubulin beta-6 chain isoform X1 [K07375]
- HSPA8 (113913731): heat shock cognate 71 kDa protein [K03283]
- SDHD (113913831): succinate dehydrogenase [ubiquinone] cytochrome b small subunit, mitochondrial isoform X1 [K00237]
- 113913901: cytochrome c oxidase subunit 7c [K02272]
- NDUFS3 (113913911): NADH dehydrogenase [ubiquinone] iron-sulfur protein 3, mitochondrial [K03936; EC 7.1.1.2]
- PSMD13 (113913999): 26S proteasome non-ATPase regulatory subunit 13 isoform X1 [K03039]
- 113914078: NADH dehydrogenase (ubiquinone) 1 alpha subcomplex subunit 1 [K03945]
- NCAM1 (113914094): neural cell adhesion molecule 1 isoform X1 [K06491]
- 113914243: cytochrome c oxidase subunit 7b [K02271]
- CREB3L1 (113914325): cyclic AMP-responsive element-binding protein 3-like protein 1 [K09048]
- NDUFS8 (113914353): NADH dehydrogenase [ubiquinone] iron-sulfur protein 8, mitochondrial [K03941; EC 7.1.1.2]
- 113914357: NADH dehydrogenase (ubiquinone) 1 alpha subcomplex subunit 3 [K03947]
- 113914501: cytochrome c oxidase subunit 8 [K02273]
- BAD (113914539): bcl2-associated agonist of cell death [K02158]
- NDUFC2 (113914678): NADH dehydrogenase [ubiquinone] 1 subunit C2 [K03968]
- 113914679: cytochrome c oxidase subunit 7a [K02270]
- 113914728: LOW QUALITY PROTEIN: cytochrome b-c1 complex subunit Rieske, mitochondrial-like [K00411; EC 7.1.1.8]
- 113914779: NADH dehydrogenase [ubiquinone] flavoprotein 2, mitochondrial-like [K03943; EC 7.1.1.2]
- 113914893: NADH dehydrogenase (ubiquinone) 1 alpha subcomplex subunit 3 [K03947]
- KLC2 (113915003): kinesin light chain 2 isoform X1 [K10407]
- STIP1 (113915048): stress-induced-phosphoprotein 1 [K09553]
- 113915131: cytochrome c oxidase subunit 7b [K02271]
- NDUFV1 (113915204): NADH dehydrogenase [ubiquinone] flavoprotein 1, mitochondrial [K03942; EC 7.1.1.2]
- PSMC3 (113915210): 26S proteasome regulatory subunit 6A [K03065]
- PSMA1 (113915225): proteasome subunit alpha type-1 [K02725; EC 3.4.25.1]
- 113915330: ubiquinol-cytochrome c reductase subunit 7 [K00417]
- 113915657: NADH dehydrogenase (ubiquinone) 1 alpha subcomplex subunit 4 [K03948]
- C8B (113915754): complement component C8 beta chain isoform X1 [K03998]
- PSMD4 (113915839): 26S proteasome non-ATPase regulatory subunit 4 isoform X1 [K03029]
- 113915905: succinate dehydrogenase (ubiquinone) cytochrome b560 subunit [K00236]
- NDUFS7 (113916151): NADH dehydrogenase [ubiquinone] iron-sulfur protein 7, mitochondrial isoform X1 [K03940; EC 7.1.1.2]
- 113916205: NADH dehydrogenase (ubiquinone) 1 beta subcomplex subunit 1 [K03957]
- C1QB (113916266): complement C1q subcomponent subunit B [K03987]
- NDUFB7 (113916286): NADH dehydrogenase [ubiquinone] 1 beta subcomplex subunit 7 [K03963]
- ATP5PF (113916473): ATP synthase-coupling factor 6, mitochondrial isoform X1 [K02131]
- 113916546: F-type H+-transporting ATPase subunit c [K02128]
- TUBB4A (113916636): tubulin beta-4A chain [K07375]
- 113916653: ubiquinol-cytochrome c reductase subunit 10 [K00420]
- 113916664: F-type H+-transporting ATPase subunit gamma [K02136]
- 113916725: ubiquinol-cytochrome c reductase subunit 7 [K00417]
- NDUFA11 (113916759): NADH dehydrogenase [ubiquinone] 1 alpha subcomplex subunit 11 [K03956]
- CACNA1D (113916795): voltage-dependent L-type calcium channel subunit alpha-1D isoform X2 [K04851]
- PRKACA (113916866): cAMP-dependent protein kinase catalytic subunit alpha isoform X1 [K04345; EC 2.7.11.11]
- CREB3L3 (113917002): cyclic AMP-responsive element-binding protein 3-like protein 3 isoform X1 [K09048]
- PIK3CB (113917022): phosphatidylinositol 4,5-bisphosphate 3-kinase catalytic subunit beta isoform isoform X1 [K00922; EC 2.7.1.153]
- ATP5F1D (113917088): LOW QUALITY PROTEIN: ATP synthase subunit delta, mitochondrial [K02134]
- PIK3R2 (113917179): phosphatidylinositol 3-kinase regulatory subunit beta [K02649]
- 113917199: NADH dehydrogenase (ubiquinone) 1 alpha subcomplex subunit 1 [K03945]
- NCAM2 (113917259): neural cell adhesion molecule 2 isoform X1 [K06491]
- 113917309: ubiquinol-cytochrome c reductase core subunit 1 [K00414]
- GRIN3B (113917422): LOW QUALITY PROTEIN: glutamate receptor ionotropic, NMDA 3B [K05214]
- CAV3 (113917543): caveolin-3 [K12959]
- NDUFA7 (113917598): NADH dehydrogenase [ubiquinone] 1 alpha subcomplex subunit 7 [K03951]
- 113917812: cytochrome c oxidase subunit 7c [K02272]
- 113917862: NADH dehydrogenase (ubiquinone) 1 alpha subcomplex subunit 1 [K03945]
- PSMD6 (113917893): 26S proteasome non-ATPase regulatory subunit 6 [K03037]
- NDUFB5 (113917957): NADH dehydrogenase [ubiquinone] 1 beta subcomplex subunit 5, mitochondrial [K03961]
- SOD1 (113917990): superoxide dismutase [Cu-Zn] [K04565; EC 1.15.1.1]
- PSMD2 (113918159): 26S proteasome non-ATPase regulatory subunit 2 [K03028]
- ITPR1 (113918169): inositol 1,4,5-trisphosphate receptor type 1 isoform X1 [K04958]
- NDUFV3 (113918208): NADH dehydrogenase [ubiquinone] flavoprotein 3, mitochondrial isoform X1 [K03944]
- NDUFB4 (113918479): NADH dehydrogenase [ubiquinone] 1 beta subcomplex subunit 4 [K03960]
- GSK3B (113918509): glycogen synthase kinase-3 beta isoform X1 [K03083; EC 2.7.11.26]
- PRKCD (113918529): protein kinase C delta type isoform X1 [K06068; EC 2.7.11.13]
- ATP5PO (113918544): ATP synthase subunit O, mitochondrial isoform X1 [K02137]
- 113918704: NADH dehydrogenase (ubiquinone) 1 alpha subcomplex subunit 4 [K03948]
- 113918892: NADH dehydrogenase (ubiquinone) 1 alpha subcomplex subunit 1 [K03945]
- PIK3CA (113918898): phosphatidylinositol 4,5-bisphosphate 3-kinase catalytic subunit alpha isoform [K00922; EC 2.7.1.153]
- NDUFA13 (113918932): NADH dehydrogenase [ubiquinone] 1 alpha subcomplex subunit 13 [K11353]
- ATF2 (113919173): cyclic AMP-dependent transcription factor ATF-2 isoform X1 [K04450]
- ATP5MC3 (113919175): ATP synthase F(0) complex subunit C3, mitochondrial [K02128]
- RYR2 (113919323): LOW QUALITY PROTEIN: ryanodine receptor 2 [K04962]
- 113919327: NADH dehydrogenase (ubiquinone) 1 alpha subcomplex subunit 2 [K03946]
- PPP3CB (113919467): serine/threonine-protein phosphatase 2B catalytic subunit beta isoform isoform X1 [K04348; EC 3.1.3.16]
- 113919493: cytochrome c oxidase subunit 6b [K02267]
- CREB1 (113919503): cyclic AMP-responsive element-binding protein 1 isoform X1 [K05870]
- 113919563: cytochrome c oxidase subunit 7b [K02271]
- KIF5C (113919632): kinesin heavy chain [K10396; EC 5.6.1.3]
- PSMD1 (113919696): 26S proteasome non-ATPase regulatory subunit 1 [K03032]
- 113919721: F-type H+-transporting ATPase subunit d [K02138]
- 113919925: NADH dehydrogenase (ubiquinone) 1 alpha subcomplex subunit 5 [K03949]
- PSMD14 (113919926): 26S proteasome non-ATPase regulatory subunit 14 isoform X1 [K03030]
- NDUFS1 (113919936): NADH-ubiquinone oxidoreductase 75 kDa subunit, mitochondrial [K03934; EC 7.1.1.2]
- 113919987: Ras-related C3 botulinum toxin substrate 1 [K04392]
- 113920123: ubiquinol-cytochrome c reductase subunit 10 [K00420]
- 113920393: NADH dehydrogenase [ubiquinone] flavoprotein 2, mitochondrial-like [K03943; EC 7.1.1.2]
- NDUFB3 (113920563): NADH dehydrogenase [ubiquinone] 1 beta subcomplex subunit 3 [K03959]
- NDUFA10 (113920580): NADH dehydrogenase [ubiquinone] 1 alpha subcomplex subunit 10, mitochondrial [K03954]
- 113920583: NADH dehydrogenase (ubiquinone) 1 alpha subcomplex subunit 1 [K03945]
- 113920673: F-type H+-transporting ATPase subunit d [K02138]
- 113920690: NADH dehydrogenase (ubiquinone) 1 alpha subcomplex subunit 1 [K03945]
- 113920876: tubulin alpha [K07374]
- 113920877: cytochrome c oxidase subunit 6b [K02267]
- 113920996: ubiquinol-cytochrome c reductase subunit 7 [K00417]
- APAF1 (113921409): apoptotic protease-activating factor 1 [K02084]
- KIF5B (113921493): kinesin-1 heavy chain isoform X1 [K10396; EC 5.6.1.3]
- COXFA4L2 (113921503): NADH dehydrogenase [ubiquinone] 1 alpha subcomplex subunit 4-like 2 [K03948]
- NDUFA6 (113921591): NADH dehydrogenase [ubiquinone] 1 alpha subcomplex subunit 6 [K03950]
- TUBA8 (113921668): tubulin alpha-8 chain isoform X1 [K07374]
- TUBAL3 (113921728): tubulin alpha chain-like 3 isoform X1 [K07374]
- CACNA1C (113921757): LOW QUALITY PROTEIN: voltage-dependent L-type calcium channel subunit alpha-1C [K04850]
- ATF4 (113921771): cyclic AMP-dependent transcription factor ATF-4 [K04374]
- ATP5MC2 (113921855): ATP synthase F(0) complex subunit C2, mitochondrial isoform X1 [K02128]
- 113921886: F-type H+-transporting ATPase subunit d [K02138]
- ITPR2 (113921922): inositol 1,4,5-trisphosphate receptor type 2 isoform X1 [K04959]
- MAPK12 (113921975): mitogen-activated protein kinase 12 isoform X1 [K04441; EC 2.7.11.24]
- GRIN2B (113921994): glutamate receptor ionotropic, NMDA 2B [K05210]
- 113922046: voltage-dependent anion channel protein 3 [K15041]
- ATP5F1C (113922064): ATP synthase subunit gamma, mitochondrial isoform X1 [K02136]
- NDUFA12 (113922087): NADH dehydrogenase [ubiquinone] 1 alpha subcomplex subunit 12 [K11352]
- DDIT3 (113922091): DNA damage-inducible transcript 3 protein [K04452]
- 113922330: tubulin alpha [K07374]
- 113922331: tubulin alpha [K07374]
- 113922403: cytochrome c oxidase subunit 7a [K02270]
- ATP5F1B (113922573): ATP synthase subunit beta, mitochondrial [K02133; EC 7.1.2.2]
- MAPK8 (113922602): mitogen-activated protein kinase 8 isoform X1 [K04440; EC 2.7.11.24]
- RAC2 (113922696): ras-related C3 botulinum toxin substrate 2 isoform X1 [K07860]
- NDUFA9 (113922724): NADH dehydrogenase [ubiquinone] 1 alpha subcomplex subunit 9, mitochondrial [K03953]
- 113922735: cytochrome c oxidase subunit 6c [K02268]
- 113922775: F-type H+-transporting ATPase subunit d [K02138]
- 113922790: NADH dehydrogenase (ubiquinone) 1 alpha subcomplex subunit 3 [K03947]
- 113922818: NADH dehydrogenase (ubiquinone) 1 alpha subcomplex subunit 1 [K03945]
- 113922861: cytochrome c oxidase subunit 6b [K02267]
- 113922885: cytochrome c oxidase subunit 6a [K02266]
- KIF5A (113922888): kinesin heavy chain isoform X1 [K10396; EC 5.6.1.3]
- 113922904: ubiquinol-cytochrome c reductase subunit 7 [K00417]
- NCF4 (113923107): neutrophil cytosol factor 4 [K08012]
- MAPK11 (113923113): mitogen-activated protein kinase 11 isoform X1 [K04441; EC 2.7.11.24]
- VDAC2 (113923387): voltage-dependent anion-selective channel protein 2 [K15040]
- MCU (113923487): calcium uniporter protein, mitochondrial isoform X1 [K20858]
- NDUFB8 (113923573): NADH dehydrogenase [ubiquinone] 1 beta subcomplex subunit 8, mitochondrial [K03964]
- 113923759: cytochrome c oxidase subunit 4 [K02263]
- 113923771: cytochrome c oxidase subunit 8 [K02273]
- 113923802: NADH dehydrogenase (ubiquinone) 1 alpha subcomplex subunit 5 [K03949]
- PPIF (113923899): peptidyl-prolyl cis-trans isomerase F, mitochondrial isoform X1 [K09565; EC 5.2.1.8]
- 113924059: NADH dehydrogenase (ubiquinone) 1 subunit C1 [K03967]
- 113924066: cytochrome c oxidase subunit 8 [K02273]
- PPP3CC (113924138): serine/threonine-protein phosphatase 2B catalytic subunit gamma isoform isoform X1 [K04348; EC 3.1.3.16]
- 113924279: F-type H+-transporting ATPase subunit d [K02138]
- 113924334: F-type H+-transporting ATPase subunit 6 [K02131]
- 113924373: cytochrome c oxidase subunit 5b [K02265]
- PPP3CA (113924414): serine/threonine-protein phosphatase 2B catalytic subunit alpha isoform isoform X1 [K04348; EC 3.1.3.16]
- 113924501: solute carrier family 25 (mitochondrial adenine nucleotide translocator), member 4/5/6/31 [K05863]
- CASP3 (113924509): caspase-3 isoform X1 [K02187; EC 3.4.22.56]
- 113924510: F-type H+-transporting ATPase subunit c [K02128]
- PIK3CD (113924761): phosphatidylinositol 4,5-bisphosphate 3-kinase catalytic subunit delta isoform isoform X1 [K00922; EC 2.7.1.153]
- ATP5PB (113924798): ATP synthase F(0) complex subunit B1, mitochondrial [K02127]
- SLC25A4 (113924817): ADP/ATP translocase 1 [K05863]
- 113924844: cytochrome c oxidase subunit 7c [K02272]
- 113924949: ubiquinol-cytochrome c reductase subunit 6 [K00416]
- 113924993: F-type H+-transporting ATPase subunit b [K02127]
- 113925088: cytochrome c oxidase subunit 7b [K02271]
- 113925168: F-type H+-transporting ATPase subunit 6 [K02131]
- 113925227: cytochrome c oxidase subunit 7a [K02270]
- NDUFC1 (113925439): NADH dehydrogenase [ubiquinone] 1 subunit C1, mitochondrial isoform X1 [K03967]
- 113925460: casein kinase II subunit beta [K03115]
- 113925488: heat shock 70kDa protein 1/6/8 [K03283]
- VDAC3 (113925640): voltage-dependent anion-selective channel protein 3 isoform X1 [K15041]
- 113925679: NADH dehydrogenase (ubiquinone) 1 beta subcomplex subunit 1 [K03957]
- 113925738: LOW QUALITY PROTEIN: succinate dehydrogenase [ubiquinone] iron-sulfur subunit, mitochondrial-like [K00235; EC 1.3.5.1]
- MAPK10 (113925863): mitogen-activated protein kinase 10 isoform X1 [K04440; EC 2.7.11.24]
- SLC25A31 (113925955): ADP/ATP translocase 4 isoform X1 [K05863]
- 113926255: 26S proteasome complex subunit SEM1-like [K10881]
- ATF6B (113926300): cyclic AMP-dependent transcription factor ATF-6 beta isoform X1 [K09049]
- 113926313: ubiquinol-cytochrome c reductase cytochrome c1 subunit [K00413]
- MAPK14 (113926549): mitogen-activated protein kinase 14 isoform X1 [K04441; EC 2.7.11.24]
- 113926974: cytochrome c [K08738]
- C1QA (113926987): complement C1q subcomponent subunit A [K03986]
- 113927034: voltage-dependent anion channel protein 1 [K05862]
- ITPR3 (113927035): inositol 1,4,5-trisphosphate receptor type 3 isoform X1 [K04960]
- 113927124: tubulin beta [K07375]
- TUBB2A (113927125): tubulin beta-2A chain isoform X1 [K07375]
- 113927173: superoxide dismutase [Cu-Zn]-like [K04565; EC 1.15.1.1]
- KLC4 (113927199): kinesin light chain 4 isoform X1 [K10407]
- 113927231: succinate dehydrogenase (ubiquinone) membrane anchor subunit [K00237]
- 113927239: NADH dehydrogenase (ubiquinone) 1 alpha subcomplex subunit 5 [K03949]
- 113927275: proteasome subunit alpha type-6-like [K02730; EC 3.4.25.1]
- 113927342: casein kinase II subunit beta [K03115]
- FYN (113927359): tyrosine-protein kinase Fyn isoform X1 [K05703; EC 2.7.10.2]
- PSMB1 (113927447): proteasome subunit beta type-1 isoform X1 [K02732; EC 3.4.25.1]
- MAPK13 (113927499): mitogen-activated protein kinase 13 isoform X1 [K04441; EC 2.7.11.24]
- 113927572: cytochrome c oxidase subunit 8 [K02273]
- 113927616: cytochrome c oxidase subunit 7a [K02270]
- HSPA1L (113927727): heat shock 70 kDa protein 1-like isoform X1 [K03283]
- HSPA1B (113927729): heat shock 70 kDa protein 1B [K03283]
- TNF (113927740): tumor necrosis factor [K03156]
- CSNK2B (113927749): casein kinase II subunit beta isoform X1 [K03115]
- 113927778: NADH dehydrogenase (ubiquinone) Fe-S protein 5 [K03938]
- NDUFS5 (113927801): NADH dehydrogenase [ubiquinone] iron-sulfur protein 5 [K03938]
- TUBB (113927996): tubulin beta chain isoform X1 [K07375]
- SDHA (113928413): succinate dehydrogenase [ubiquinone] flavoprotein subunit, mitochondrial isoform X1 [K00234; EC 1.3.5.1]
- 113928501: NADH dehydrogenase (ubiquinone) flavoprotein 3 [K03944]
- 113928528: heat shock 70kDa protein 1/6/8 [K03283]
- MAPK9 (113928769): mitogen-activated protein kinase 9 isoform X1 [K04440; EC 2.7.11.24]
- C7 (113928810): complement component C7 isoform X1 [K03996]
- 113928873: cytochrome c oxidase subunit 6b [K02267]
- PIK3R1 (113928897): phosphatidylinositol 3-kinase regulatory subunit alpha isoform X1 [K02649]
- 113928925: NADH dehydrogenase (ubiquinone) 1 alpha subcomplex subunit 5 [K03949]
- VDAC1 (113928933): voltage-dependent anion-selective channel protein 1 isoform X1 [K05862]
- 113928989: ubiquinol-cytochrome c reductase subunit 8 [K00418]
- 113929025: casein kinase II subunit alpha [K03097; EC 2.7.11.1]
- C6 (113929082): complement component C6 [K03995]
- NDUFA2 (113929103): NADH dehydrogenase [ubiquinone] 1 alpha subcomplex subunit 2 [K03946]
- 113929105: F-type H+-transporting ATPase subunit d [K02138]
- 113929199: F-type H+-transporting ATPase subunit c [K02128]
- 113929477: ubiquinol-cytochrome c reductase subunit 7 [K00417]
- NDUFS4 (113929521): NADH dehydrogenase [ubiquinone] iron-sulfur protein 4, mitochondrial [K03937]
- C9 (113929525): complement component C9 isoform X1 [K04000]
- 113929533: NADH dehydrogenase (ubiquinone) 1 alpha subcomplex subunit 1 [K03945]
- EGR1 (113929574): early growth response protein 1 [K09203]
- NDUFS6 (113929658): NADH dehydrogenase [ubiquinone] iron-sulfur protein 6, mitochondrial isoform X1 [K03939]
- 113929839: F-type H+-transporting ATPase subunit b [K02127]
- 113929849: cytochrome c oxidase subunit 7c [K02272]
- 113929909: ubiquinol-cytochrome c reductase subunit 7 [K00417]
- NDUFB11 (113930220): NADH dehydrogenase [ubiquinone] 1 beta subcomplex subunit 11, mitochondrial [K11351]
- CYBB (113930268): NADPH oxidase 2 [K21421; EC 1.-.-.-]
- 113930576: heat shock 70kDa protein 1/6/8 [K03283]
- 113930718: cytochrome c oxidase subunit 4 [K02263]
- 113930829: F-type H+-transporting ATPase subunit d [K02138]
- CACNA1F (113931031): voltage-dependent L-type calcium channel subunit alpha-1F isoform X1 [K04853]
- 113931143: tubulin alpha [K07374]
- 113931189: NADH dehydrogenase (ubiquinone) Fe-S protein 4 [K03937]
- 113931221: 26S proteasome regulatory subunit N5 [K03035]
- SLC25A6 (113931264): ADP/ATP translocase 3 [K05863]
- 113931319: NADH dehydrogenase (ubiquinone) 1 alpha subcomplex subunit 3 [K03947]
- 113931398: NADH dehydrogenase (ubiquinone) 1 alpha subcomplex subunit 4 [K03948]
- NDUFA1 (113931401): NADH dehydrogenase [ubiquinone] 1 alpha subcomplex subunit 1 [K03945]
- SLC25A5 (113931446): ADP/ATP translocase 2 [K05863]
- 113931478: F-type H+-transporting ATPase subunit d [K02138]
- 113931482: cytochrome c oxidase subunit 7c [K02272]
- 113931503: cytochrome c oxidase subunit 7b [K02271]
- 113931520: F-type H+-transporting ATPase subunit gamma [K02136]
- NCF1 (113931739): neutrophil cytosol factor 1 [K08011]
- PRKACB (113931821): LOW QUALITY PROTEIN: cAMP-dependent protein kinase catalytic subunit beta [K04345; EC 2.7.11.11]
- NCF2 (113931998): neutrophil cytosol factor 2 isoform X1 [K08010]
- LAMC1 (113932092): laminin subunit gamma-1 isoform X1 [K05635]
- 113932138: cytochrome c oxidase subunit 6a [K02266]
- NDUFS2 (113932201): NADH dehydrogenase [ubiquinone] iron-sulfur protein 2, mitochondrial isoform X1 [K03935; EC 7.1.1.2]
- SDHC (113932312): succinate dehydrogenase cytochrome b560 subunit, mitochondrial [K00236]
- RAC1 (113932378): ras-related C3 botulinum toxin substrate 1 [K04392]
- CACNA1S (113932406): voltage-dependent L-type calcium channel subunit alpha-1S [K04857]
- NDUFAB1 (113932454): acyl carrier protein, mitochondrial [K03955]
- 113932530: ubiquinol-cytochrome c reductase core subunit 2 [K00415]
- 113932787: cytochrome c oxidase subunit 6b [K02267]
- 113932824: casein kinase II subunit beta [K03115]
- 113932864: tubulin alpha [K07374]
- 113932917: F-type H+-transporting ATPase subunit 6 [K02131]
- 113932958: cytochrome c oxidase subunit 8 [K02273]
- NDUFB10 (113933001): NADH dehydrogenase [ubiquinone] 1 beta subcomplex subunit 10 [K03966]
- 113933086: F-type H+-transporting ATPase subunit 6 [K02131]
- GRIN2A (113933111): glutamate receptor ionotropic, NMDA 2A [K05209]
- MAPK3 (113933258): mitogen-activated protein kinase 3 [K04371; EC 2.7.11.24]
- 113933268: voltage-dependent anion channel protein 1 [K05862]
- 113933286: cytochrome c oxidase subunit 6a [K02266]
- 113933553: solute carrier family 25 (mitochondrial adenine nucleotide translocator), member 4/5/6/31 [K05863]
- 113933567: NADH dehydrogenase (ubiquinone) 1 alpha subcomplex subunit 4 [K03948]
- 113933690: cytochrome c oxidase subunit 6b [K02267]
- CREB3L4 (113933699): cyclic AMP-responsive element-binding protein 3-like protein 4 isoform X1 [K09048]
- NDUFB6 (113933996): NADH dehydrogenase [ubiquinone] 1 beta subcomplex subunit 6 isoform X1 [K03962]
- CREB3 (113934022): cyclic AMP-responsive element-binding protein 3 [K09048]
- NDUFA8 (113934048): NADH dehydrogenase [ubiquinone] 1 alpha subcomplex subunit 8 [K03952]
- CACNA1B (113934203): voltage-dependent N-type calcium channel subunit alpha-1B isoform X1 [K04849]
- HSPA5 (113934315): endoplasmic reticulum chaperone BiP [K09490; EC 5.6.1.10]
- NOTCH1 (113934570): neurogenic locus notch homolog protein 1 isoform X1 [K02599]
- GRIN1 (113934578): glutamate receptor ionotropic, NMDA 1 isoform X1 [K05208]
- TUBB4B (113934604): tubulin beta-4B chain [K07375]
- C8G (113934630): complement component C8 gamma chain [K03999]
- 113934784: NADH dehydrogenase (ubiquinone) 1 alpha subcomplex subunit 1 [K03945]
- 113934839: F-type H+-transporting ATPase subunit 6 [K02131]
- GRIN3A (113934907): glutamate receptor ionotropic, NMDA 3A isoform X1 [K05213]
- PPP3R2 (113934908): calcineurin subunit B type 2 [K06268]
- C5 (113934947): complement C5 [K03994]
- PSMB7 (113935070): proteasome subunit beta type-7 [K02739; EC 3.4.25.1]
- 113935276: tubulin alpha [K07374]
- 113935471: tubulin beta [K07375]
- RYR1 (113935520): LOW QUALITY PROTEIN: ryanodine receptor 1 [K04961]
- 113935658: cytochrome c oxidase subunit 6b [K02267]
- 113935661: cytochrome c oxidase subunit 7a [K02270]
- BAX (113935677): apoptosis regulator BAX isoform X1 [K02159]
- 113935893: cytochrome c oxidase subunit 6b [K02267]
- NDUFA3 (113935895): NADH dehydrogenase [ubiquinone] 1 alpha subcomplex subunit 3 [K03947]
- 113935939: cytochrome c oxidase subunit 4 [K02263]
- CSNK2A2 (113935942): casein kinase II subunit alpha' isoform X1 [K03097; EC 2.7.11.1]
- 113936090: cytochrome b-c1 complex subunit Rieske, mitochondrial [K00411; EC 7.1.1.8]
- 113936123: cytochrome c oxidase subunit 6b [K02267]
- 113936225: F-type H+-transporting ATPase subunit 6 [K02131]
- GRIN2D (113936426): glutamate receptor ionotropic, NMDA 2D [K05212]
- KLC3 (113936546): kinesin light chain 3 isoform X2 [K10407]
- 113936564: cytochrome b-245, alpha polypeptide [K08009]
- PSMC4 (113936636): 26S proteasome regulatory subunit 6B [K03063]
- PSMD7 (113936647): 26S proteasome non-ATPase regulatory subunit 7 [K03038]
- PSMD8 (113936650): 26S proteasome non-ATPase regulatory subunit 8 [K03031]
- 113936745: cytochrome c oxidase subunit 7a [K02270]
- 113936755: F-type H+-transporting ATPase subunit c [K02128]
- 113936867: tubulin alpha [K07374]
- NDUFB9 (113936929): NADH dehydrogenase [ubiquinone] 1 beta subcomplex subunit 9 [K03965]
- 113936988: cytochrome c oxidase subunit 4 [K02263]
- 113937005: NADH dehydrogenase (ubiquinone) Fe-S protein 5 [K03938]
- CSNK2A1 (113937056): LOW QUALITY PROTEIN: casein kinase II subunit alpha [K03097; EC 2.7.11.1]
- 113937102: F-type H+-transporting ATPase subunit d [K02138]
- 113937313: cytochrome c oxidase subunit 6a [K02266]
- PPP3R1 (113937385): calcineurin subunit B type 1 [K06268]
- 113937435: NADH dehydrogenase (ubiquinone) 1 alpha subcomplex subunit 1 [K03945]
- 113937504: NADH dehydrogenase (ubiquinone) 1 alpha subcomplex subunit 4 [K03948]
- 113937506: cytochrome c oxidase subunit 5b [K02265]
- 113937551: proteasome subunit alpha type-1-like [K02725; EC 3.4.25.1]
- TUBB1 (113937669): tubulin beta-1 chain isoform X1 [K07375]
- 113937717: F-type H+-transporting ATPase subunit c [K02128]
- IL1B (113937839): interleukin-1 beta [K04519]
- EIF2AK3 (113937908): eukaryotic translation initiation factor 2-alpha kinase 3 isoform X1 [K08860; EC 2.7.11.1]
- 113938009: cytochrome c oxidase subunit 7c [K02272]
- 113938051: NADH dehydrogenase (ubiquinone) 1 alpha subcomplex subunit 4 [K03948]
- PRNP (113938055): prion protein [K05634]
- IL1A (113938273): interleukin-1 alpha isoform X1 [K04383]
- COX7A2L (113938347): cytochrome c oxidase subunit 7a [K02270]
- 113938352: NADH dehydrogenase (ubiquinone) 1 alpha subcomplex subunit 4 [K03948]
- 113938488: tubulin alpha [K07374]
- PSMA7 (113938523): proteasome subunit alpha type-7 [K02731; EC 3.4.25.1]
- ATP5F1E (113938644): ATP synthase subunit epsilon, mitochondrial [K02135]
- PSMB2 (113938649): proteasome subunit beta type-2 [K02734; EC 3.4.25.1]
- 113938694: cytochrome c oxidase subunit 8 [K02273]
- CCL5 (113939093): C-C motif chemokine 5 [K12499]
- SDHB (113939295): succinate dehydrogenase [ubiquinone] iron-sulfur subunit, mitochondrial [K00235; EC 1.3.5.1]
- ATP5PD (113939471): ATP synthase subunit d, mitochondrial [K02138]
- PSMB3 (113939515): proteasome subunit beta type-3 [K02735; EC 3.4.25.1]
- ATP5MC1 (113939560): ATP synthase F(0) complex subunit C1, mitochondrial isoform X1 [K02128]
- PSMB6 (113939602): proteasome subunit beta type-6 [K02738; EC 3.4.25.1]
- GRIN2C (113939696): glutamate receptor ionotropic, NMDA 2C [K05211]
- PSMD11 (113939837): 26S proteasome non-ATPase regulatory subunit 11 isoform X1 [K03036]
- PSMD12 (113939860): 26S proteasome non-ATPase regulatory subunit 12 [K03035]
- 118355935: caspase 12 [K04741; EC 3.4.22.-]
- C1QC (118355947): complement C1q subcomponent subunit C [K03988]
- 118356054: cytochrome c oxidase subunit 7a [K02270]
- 118356158: tubulin alpha [K07374]
- 118356194: cytochrome c oxidase subunit 7a [K02270]
- 118356237: tubulin alpha [K07374]
- 118356266: tubulin alpha [K07374]
- 118356289: F-type H+-transporting ATPase subunit d [K02138]
- 118356418: F-type H+-transporting ATPase subunit d [K02138]
- 118356633: NADH dehydrogenase (ubiquinone) 1 alpha subcomplex subunit 1 [K03945]
- 118356768: proteasome subunit alpha type-2-like [K02726; EC 3.4.25.1]
- 118356769: cytochrome c oxidase subunit 6c [K02268]
- 118356796: NADH dehydrogenase (ubiquinone) 1 beta subcomplex subunit 9 [K03965]
- 118356834: F-type H+-transporting ATPase subunit b [K02127]
- 118356882: NADH dehydrogenase (ubiquinone) 1 alpha subcomplex subunit 1 [K03945]
- 118356894: cytochrome c oxidase subunit 7b [K02271]
- 118356917: NADH dehydrogenase (ubiquinone) 1 beta subcomplex subunit 4 [K03960]
- 118357011: F-type H+-transporting ATPase subunit d [K02138]
- 118357105: F-type H+-transporting ATPase subunit d [K02138]
- 118357183: heat shock 70kDa protein 1/6/8 [K03283]
- 118357243: F-type H+-transporting ATPase subunit d [K02138]
- 118357304: tubulin alpha [K07374]
- 118357322: tubulin alpha [K07374]
- ATP6 (4355788): ATP synthase F0 subunit 6 [K02126]
- ATP8 (4355789): ATP synthase F0 subunit 8 [K02125]
- COX1 (4355790): cytochrome c oxidase subunit I [K02256; EC 7.1.1.9]
- COX2 (4355791): cytochrome c oxidase subunit II [K02261]
- COX3 (4355792): cytochrome c oxidase subunit III [K02262]
- CYTB (4355793): cytochrome b [K00412]
- ND1 (4355794): NADH dehydrogenase subunit 1 [K03878; EC 7.1.1.2]
- ND2 (4355795): NADH dehydrogenase subunit 2 [K03879; EC 7.1.1.2]
- ND3 (4355796): NADH dehydrogenase subunit 3 [K03880; EC 7.1.1.2]
- ND4 (4355797): NADH dehydrogenase subunit 4 [K03881; EC 7.1.1.2]
- ND4L (4355798): NADH dehydrogenase subunit 4L [K03882; EC 7.1.1.2]
- ND5 (4355799): NADH dehydrogenase subunit 5 [K03883; EC 7.1.1.2]
- ND6 (4355800): NADH dehydrogenase subunit 6 [K03884; EC 7.1.1.2]

## Compounds on the reference map, across all species
Hydrogen peroxide; Calcium cation; 3',5'-Cyclic AMP; Superoxide; Corticosterone

## Diseases
- Prion disease (H00061)

## Related pathways
- Oxidative phosphorylation; Proteasome; Calcium signaling pathway; Autophagy - animal; Protein processing in endoplasmic reticulum; Lysosome; Endocytosis; Apoptosis; Notch signaling pathway; Complement and coagulation cascades; TNF signaling pathway
